Glycosylphosphatidylinositol-anchor biosynthesis in Hucho hucho

Class: Glycolipid biosynthesis. Proteins placed by automatic annotation (unreviewed entries).

Member: phosphatidylinositol N-acetylglucosaminyltransferase (EC 2.4.1.198). Genes: ENSHHUG00000036537.1 (A0A4W5PE01), ENSHHUG00000052427.1 (A0A4W5RWU1)
  a 1,2-diacyl-sn-glycero-3-phospho-(1D-myo-inositol) + UDP-N-acetyl-alpha-D-glucosamine = a 6-(N-acetyl-alpha-D-glucosaminyl)-1-(1,2-diacyl-sn-glycero-3-phospho)-1D-myo-inositol + UDP + H(+) [RHEA:14789]
Other members. Genes: ENSHHUG00000002319.1 (A0A4W5JVE1), ENSHHUG00000004902.1 (A0A4W5JWL5), ENSHHUG00000006697.1 (A0A4W5K0V9), ENSHHUG00000009972.1 (A0A4W5KIA5), ENSHHUG00000013173.1 (A0A4W5KUI7), ENSHHUG00000013771.1 (A0A4W5L7Z4), ENSHHUG00000021208.1 (A0A4W5M5E9), ENSHHUG00000023296.1 (A0A4W5MHF7), ENSHHUG00000027788.1 (A0A4W5N4A8), ENSHHUG00000029394.1 (A0A4W5NGI5), ENSHHUG00000033073.1 (A0A4W5NZH2), ENSHHUG00000034996.1 (A0A4W5P9Y1), ENSHHUG00000037323.1 (A0A4W5PF10), ENSHHUG00000036348.1 (A0A4W5PGU9), ENSHHUG00000042855.1 (A0A4W5QAA5), ENSHHUG00000044264.1 (A0A4W5QDY9), ENSHHUG00000052427.1 (A0A4W5RLI2), ENSHHUG00000051840.1 (A0A4W5RU78)
